Riboflavin biosynthesis in Rhodopirellula bahusiensis

Class: Cofactor biosynthesis. Proteins placed by automatic annotation (unreviewed entries).

Sub-pathway: 2-hydroxy-3-oxobutyl phosphate from D-ribulose 5-phosphate
Step 1 of 1: 3,4-dihydroxy-2-butanone-4-phosphate synthase (EC 4.1.99.12); GTP cyclohydrolase II (EC 3.5.4.25). Genes: ribA (CEE69_20850, A0A2G1W352)
  D-ribulose 5-phosphate = (2S)-2-hydroxy-3-oxobutyl phosphate + formate + H(+) [RHEA:18457]
  GTP + 4 H2O = 2,5-diamino-6-hydroxy-4-(5-phosphoribosylamino)-pyrimidine + formate + 2 phosphate + 3 H(+) [RHEA:23704]

Sub-pathway: 5-amino-6-(D-ribitylamino)uracil from GTP
Step 2 of 4: diaminohydroxyphosphoribosylaminopyrimidine deaminase (EC 3.5.4.26); 5-amino-6-(5-phosphoribosylamino)uracil reductase (EC 1.1.1.193). Genes: ribD (CEE69_28785, A0A2G1VZ33)
  2,5-diamino-6-hydroxy-4-(5-phosphoribosylamino)-pyrimidine + H2O + H(+) = 5-amino-6-(5-phospho-D-ribosylamino)uracil + NH4(+) [RHEA:21868]
  5-amino-6-(5-phospho-D-ribitylamino)uracil + NADP(+) = 5-amino-6-(5-phospho-D-ribosylamino)uracil + NADPH + H(+) [RHEA:17845]

Sub-pathway: riboflavin from 2-hydroxy-3-oxobutyl phosphate and 5-amino-6-(D-ribitylamino)uracil
Step 1 of 2: 6,7-dimethyl-8-ribityllumazine synthase (EC 2.5.1.78). Genes: ribH (CEE69_12715, A0A2G1W6T3)
  (2S)-2-hydroxy-3-oxobutyl phosphate + 5-amino-6-(D-ribitylamino)uracil = 6,7-dimethyl-8-(1-D-ribityl)lumazine + phosphate + 2 H2O + H(+) [RHEA:26152]
